AMP biosynthesis via salvage pathway in Alicyclobacillus hesperidum

Class: Purine metabolism. Proteins placed by automatic annotation (unreviewed entries).

Sub-pathway: AMP from ADP
Step 1 of 1: adenylate kinase (EC 2.7.4.3). Genes: adk (SAMN04489725_11156, A0A1H2VKF7)
  AMP + ATP = 2 ADP [RHEA:12973]

Sub-pathway: AMP from adenine
Step 1 of 1: adenine phosphoribosyltransferase (EC 2.4.2.7). Genes: apt (SAMN04489725_10138, A0A1H2Q218)
  AMP + diphosphate = 5-phospho-alpha-D-ribose 1-diphosphate + adenine [RHEA:16609]
